MapMan bin: Photosynthesis > photophosphorylation > photosystem I > PS-I complex > component PsaC
Species: Chenopodium quinoa
Database: MapMan bin assignment (MapMan store resource 546)
Identifier: 1.1.4.2.3
Parent bin: Photosynthesis > photophosphorylation > photosystem I > PS-I complex

Genes assigned to this bin (1):
- yp_009380181.1
